Oxidative phosphorylation in Tsukamurella asaccharolytica

Class: Energy metabolism. Proteins placed by automatic annotation (unreviewed entries).

Member: cytochrome-c oxidase (EC 7.1.1.9). Genes: ctaD (FK529_09480, A0A5C5RBJ5)
  4 Fe(II)-[cytochrome c] + O2 + 8 H(+)(in) = 4 Fe(III)-[cytochrome c] + 2 H2O + 4 H(+)(out) [RHEA:11436]
